MapMan bin: Protein biosynthesis > translation initiation > Pre-Initiation Complex (PIC) module > eIF3 mRNA-to-PIC binding complex > component eIF3l
Species: Oryza sativa Japonica Group
Database: MapMan bin assignment (MapMan store resource 541)
Identifier: 17.3.1.3.12
Parent bin: Protein biosynthesis > translation initiation > Pre-Initiation Complex (PIC) module > eIF3 mRNA-to-PIC binding complex

Genes assigned to this bin (2):
- LOC4338152 (uncharacterized LOC4338152)
- LOC4327193 (uncharacterized LOC4327193)
